XMP biosynthesis via de novo pathway in Aureibaculum marinum

Class: Purine metabolism. Proteins placed by automatic annotation (unreviewed entries).

Sub-pathway: XMP from IMP
Step 1 of 1: IMP dehydrogenase (EC 1.1.1.205). Genes: guaB (EGM88_01910, A0A3N4P5W7)
  IMP + NAD(+) + H2O = XMP + NADH + H(+) [RHEA:11708]
